Menaquinone biosynthesis in Magnetospirillum aberrantis SpK

Class: Quinol/quinone metabolism. Proteins placed by automatic annotation (unreviewed entries).

Sub-pathway: menaquinol from 1,4-dihydroxy-2-naphthoate
Step 1 of 2: 1,4-dihydroxy-2-naphthoate polyprenyltransferase (EC 2.5.1.74). Genes: menA (G4223_04380, A0A7C9QSF2)
  an all-trans-polyprenyl diphosphate + 1,4-dihydroxy-2-naphthoate + H(+) = a 2-demethylmenaquinol + CO2 + diphosphate [RHEA:26478]
Step 2 of 2: demethylmenaquinone methyltransferase (EC 2.1.1.163); 2-methoxy-6-polyprenyl-1,4-benzoquinol methylase (EC 2.1.1.201). Genes: ubiE (G4223_04385, A0A7C9QSB8), ubiE (G4223_18945, A0A7C9V2C7)
  a 2-demethylmenaquinol + S-adenosyl-L-methionine = a menaquinol + S-adenosyl-L-homocysteine + H(+) [RHEA:42640]
  a 2-methoxy-6-(all-trans-polyprenyl)benzene-1,4-diol + S-adenosyl-L-methionine = a 5-methoxy-2-methyl-3-(all-trans-polyprenyl)benzene-1,4-diol + S-adenosyl-L-homocysteine + H(+) [RHEA:28286]
